# Vesicle trafficking > post-Golgi trafficking > vesicle tethering > GARP/EARP complexes > EARP-specific component Syndetin-like

Organism: Brassica oleracea
Source: MapMan bin assignment (PLAZA 5.0)

Genes assigned to this bin (2):
- BolC3t15517H
- BolC4t27237H

Identifier: 22.3.4.8.5
Parent bin: Vesicle trafficking > post-Golgi trafficking > vesicle tethering > GARP/EARP complexes
